Phosphatidylethanolamine biosynthesis in Aliivibrio wodanis

Class: Phospholipid metabolism. Proteins placed by automatic annotation (unreviewed entries).

Sub-pathway: phosphatidylethanolamine from CDP-diacylglycerol
Step 2 of 2: phosphatidylserine decarboxylase (EC 4.1.1.65). Genes: psd (AWOD_I_0268, A0A090IM87)
  a 1,2-diacyl-sn-glycero-3-phospho-L-serine + H(+) = a 1,2-diacyl-sn-glycero-3-phosphoethanolamine + CO2 [RHEA:20828]
